Isoprenoid biosynthesis in Chloracidobacterium thermophilum B

Genome GCF_000226295.1 (Acidobacteriota); 8 of 18 orthologous groups present.

- GpsA, Glycerol-3-phosphate dehydrogenase (COG0240; EC 1.1.1.94): CABTHER_RS08120 (WP_014100138.1, 342 aa)
  (1) sn-glycerol 3-phosphate + NAD(+) = dihydroxyacetone phosphate + NADH + H(+). (2) sn-glycerol 3-phosphate + NADP(+) = dihydroxyacetone phosphate + NADPH + H(+)
- Dxr, 1-deoxy-D-xylulose 5-phosphate reductoisomerase (COG0743; EC 1.1.1.267): CABTHER_RS09760 (WP_014100474.1, 387 aa)
  2-C-methyl-D-erythritol 4-phosphate + NADP(+) = 1-deoxy-D-xylulose 5-phosphate + NADPH + H(+)
- IspA, Geranylgeranyl pyrophosphate synthase (COG0142; EC 2.5.1.10): CABTHER_RS00820 (WP_014098678.1, 351 aa), CABTHER_RS11100 (WP_014100740.1, 292 aa)
  isopentenyl diphosphate + (2E)-geranyl diphosphate = (2E,6E)-farnesyl diphosphate + diphosphate
- IspD, 2-C-methyl-D-erythritol 4-phosphate cytidylyltransferase (COG1211; EC 2.7.7.60): CABTHER_RS01365 (WP_014098781.1, 231 aa)
  2-C-methyl-D-erythritol 4-phosphate + CTP + H(+) = 4-CDP-2-C-methyl-D-erythritol + diphosphate
- IspE, 4-diphosphocytidyl-2-C-methyl-D-erythritol 2-phosphate synthase (COG1947; EC 2.7.1.148): CABTHER_RS08085 (WP_014100131.1, 312 aa)
  4-CDP-2-C-methyl-D-erythritol + ATP = 4-CDP-2-C-methyl-D-erythritol 2-phosphate + ADP + H(+)
- IspF, 2-C-methyl-D-erythritol 2,4-cyclodiphosphate synthase (COG0245; EC 4.6.1.12): CABTHER_RS08145 (WP_049787486.1, 172 aa)
  4-CDP-2-C-methyl-D-erythritol 2-phosphate = 2-C-methyl-D-erythritol 2,4-cyclic diphosphate + CMP
- IspG, 4-hydroxy-3-methylbut-2-enyl diphosphate synthase IspG/GcpE (COG0821; EC 1.17.7.1;EC 1.17.7.3): CABTHER_RS04675 (WP_041569086.1, 411 aa)
  (2E)-4-hydroxy-3-methylbut-2-enyl diphosphate + 2 oxidized [2Fe-2S]-[ferredoxin] + H2O = 2-C-methyl-D-erythritol 2,4-cyclic diphosphate + 2 reduced [2Fe-2S]-[ferredoxin] + H(+); (2E)-4-hydroxy-3-methylbut-2-enyl diphosphate + oxidized [flavodoxin] + H2O + 2 H(+) = 2-C-methyl-D-erythritol 2,4-cyclic diphosphate + reduced [flavodoxin]
- IspH, 4-Hydroxy-3-methylbut-2-enyl diphosphate reductase IspH (COG0761; EC 1.17.7.4): CABTHER_RS08665 (WP_014100250.1, 408 aa), CABTHER_RS11305 (WP_041570056.1, 398 aa)
  (1) isopentenyl diphosphate + 2 oxidized [2Fe-2S]-[ferredoxin] + H2O = (2E)-4-hydroxy-3-methylbut-2-enyl diphosphate + 2 reduced [2Fe-2S]-[ferredoxin] + 2 H(+). (2) dimethylallyl diphosphate + 2 oxidized [2Fe-2S]-[ferredoxin] + H2O = (2E)-4-hydroxy-3-methylbut-2-enyl diphosphate + 2 reduced [2Fe-2S]-[ferredoxin] + 2 H(+)
Not found in this genome: GlpA (COG0578), DAK1 (COG2376), GldA (COG0371), PksG (COG3425), HMG1 (COG1257), ERG12 (COG1577), ERG8 (COG3890), MVD1 (COG3407), Idi (COG1443), LldD (COG1304)
